# Photosynthesis > photophosphorylation > photosystem II > PS-II complex > component PsbX

Organism: Calamus simplicifolius
Source: MapMan bin assignment (PLAZA 5.0)

Genes assigned to this bin (2):
- CALSI_Maker00019236
- CALSI_Maker00041049

Identifier: 1.1.1.2.12
Parent bin: Photosynthesis > photophosphorylation > photosystem II > PS-II complex
